Pathway: Ribosome - Azospirillum thiophilum
KEGG pathway ati03010
Organism: Azospirillum thiophilum (Prokaryotes > Bacteria > Alphaproteobacteria > Azospirillum)
Derived from the reference map by orthology, which does not show that the pathway is active here.
Class: Genetic Information Processing > Translation

[Genes]
* AL072_05050: 16S ribosomal RNA [K01977]
* AL072_06320: 16S ribosomal RNA [K01977]
* AL072_14160: 16S ribosomal RNA [K01977]
* AL072_15845: 16S ribosomal RNA [K01977]
* AL072_19465: 16S ribosomal RNA [K01977]
* AL072_22640: 16S ribosomal RNA [K01977]
* AL072_26515: 16S ribosomal RNA [K01977]
* AL072_28085: 16S ribosomal RNA [K01977]
* AL072_31315: 16S ribosomal RNA [K01977]
* AL072_05065: 23S ribosomal RNA [K01980]
* AL072_06335: 23S ribosomal RNA [K01980]
* AL072_14145: 23S ribosomal RNA [K01980]
* AL072_15860: 23S ribosomal RNA [K01980]
* AL072_19470: 23S ribosomal RNA [K01980]
* AL072_22655: 23S ribosomal RNA [K01980]
* AL072_26530: 23S ribosomal RNA [K01980]
* AL072_28070: 23S ribosomal RNA [K01980]
* AL072_31330: 23S ribosomal RNA [K01980]
* AL072_05070: 5S ribosomal RNA [K01985]
* AL072_06340: 5S ribosomal RNA [K01985]
* AL072_14140: 5S ribosomal RNA [K01985]
* AL072_15865: 5S ribosomal RNA [K01985]
* AL072_22660: 5S ribosomal RNA [K01985]
* AL072_26535: 5S ribosomal RNA [K01985]
* AL072_28065: 5S ribosomal RNA [K01985]
* AL072_31335: 5S ribosomal RNA [K01985]
* AL072_02410: 30S ribosomal protein S1 [K02945]
* AL072_12700: 30S ribosomal protein S2 [K02967]
* AL072_01445: 30S ribosomal protein S3 [K02982]
* AL072_07155: 30S ribosomal protein S4 [K02986]
* AL072_01390: 30S ribosomal protein S5 [K02988]
* AL072_11385: 30S ribosomal protein S6 [K02990]
* AL072_01495: 30S ribosomal protein S7 [K02992]
* AL072_01405: 30S ribosomal protein S8 [K02994]
* AL072_21455: 30S ribosomal protein S9 [K02996]
* rpsJ (AL072_01480): 30S ribosomal protein S10 [K02946]
* AL072_13755: 30S ribosomal protein S11 [K02948]
* AL072_01500: 30S ribosomal protein S12 [K02950]
* AL072_13760: 30S ribosomal protein S13 [K02952]
* AL072_01410: 30S ribosomal protein S14 [K02954]
* AL072_04720: 30S ribosomal protein S15 [K02956]
* AL072_01805: 30S ribosomal protein S16 [K02959]
* AL072_01430: 30S ribosomal protein S17 [K02961]
* AL072_11380: 30S ribosomal protein S18 [K02963]
* AL072_01455: 30S ribosomal protein S19 [K02965]
* AL072_03915: 30S ribosomal protein S20 [K02968]
* AL072_14000: 30S ribosomal protein S21 [K02970]
* AL072_01525: 50S ribosomal protein L1 [K02863]
* rplB (AL072_01460): 50S ribosomal protein L2 [K02886]
* AL072_01475: 50S ribosomal protein L3 [K02906]
* AL072_01470: 50S ribosomal protein L4 [K02926]
* AL072_01415: 50S ribosomal protein L5 [K02931]
* AL072_01400: 50S ribosomal protein L6 [K02933]
* AL072_11370: 50S ribosomal protein L9 [K02939]
* AL072_01520: 50S ribosomal protein L10 [K02864]
* AL072_01530: 50S ribosomal protein L11 [K02867]
* AL072_01515: 50S ribosomal protein L7 [K02935]
* AL072_21460: 50S ribosomal protein L13 [K02871]
* AL072_01425: 50S ribosomal protein L14 [K02874]
* AL072_01380: 50S ribosomal protein L15 [K02876]
* AL072_01440: 50S ribosomal protein L16 [K02878]
* AL072_13745: 50S ribosomal protein L17 [K02879]
* AL072_01395: 50S ribosomal protein L18 [K02881]
* AL072_01790: 50S ribosomal protein L19 [K02884]
* rplT (AL072_02955): 50S ribosomal protein L20 [K02887]
* AL072_07295: 50S ribosomal protein L21 [K02888]
* AL072_01450: 50S ribosomal protein L22 [K02890]
* AL072_01465: 50S ribosomal protein L23 [K02892]
* AL072_01420: 50S ribosomal protein L24 [K02895]
* AL072_08845: 50S ribosomal protein L25 [K02897]
* AL072_07290: 50S ribosomal protein L27 [K02899]
* AL072_06105: 50S ribosomal protein L28 [K02902]
* AL072_01435: 50S ribosomal protein L29 [K02904]
* AL072_01385: 50S ribosomal protein L30 [K02907]
* AL072_07320: 50S ribosomal protein L31 [K02909]
* AL072_09380: 50S ribosomal protein L32 [K02911]
* AL072_07860: 50S ribosomal protein L33 [K02913]
* rpmH (AL072_01785): 50S ribosomal protein L34 [K02914]
* AL072_02960: 50S ribosomal protein L35 [K02916]
* rpmJ (AL072_01915): 50S ribosomal protein L36 [K02919]
